One subsystem of 2041840.3 (emmamglass/ProbioticsAndWomensHealth), a genome-scale metabolic model of Galactobacillus timonensis: 59 reactions and 45 genes.
The model file names no subsystems; reactions are grouped by the subsystem or pathway that their identifiers have in BiGG, VMH, KEGG or MetaCyc, so a group may be only a fragment of its pathway.
Gene identifiers with a prefix, such as kzo:NCTC404_00123, appear to be sequence matches in KEGG and can belong to other species.

reaction | equation | compartment | EC | gene rule | PMID
CARBPSYN-RXN | H2O + 2 ATP + L-Glutamine + H2CO3 => 2 ADP + Phosphate + L-Glutamate + Carbamoylphosphate + 2 H+ | cytosol | 6.3.5.5 | kzo:NCTC404_00123 or haxi:HAALTHF_04080n | -
Dihydroorotase | N-Carbamoyl-L-aspartate + H+ <=> S-Dihydroorotate + H2O | cytosol | 3.5.2.3 | rop:ROP_69300 | -
(S)-Dihydroorotate:Nad+ Oxidoreductase | NAD + S-Dihydroorotate <=> Orotate + NADH + H+ | cytosol | 1.3.1.14, 1.3.3.2 | mdv:C5Q96_03800 | -
Cytidine-5'-Monophosphate Phosphohydrolase | H2O + CMP => Cytidine + Phosphate | cytosol | 3.1.3.5, 3.1.3.91 | nwa:Nwat_2322 or paih:ASL14_04400 or bana:BARAN1_0251 or sphz:E3D81_09740 | -
Cytidine ribohydrolase | H2O + Cytidine <=> Cytosine + beta-D-Ribofuranose | cytosol | 3.2.2.-, 3.2.2.8 | lros:LROSL1_0565 | -
Cytidine:orthophosphate alpha-D-ribosyltransferase | Cytosine + Ribose 1-phosphate => Phosphate + Cytidine | cytosol | 2.4.2.2 | ntm:BTDUT50_10870 | -
dCTP:cytidine 5'-phosphotransferase | dCTP + Cytidine <=> CMP + H+ + dCDP | cytosol | 2.7.1.48 | ciu:G4D55_11590 or euu:ADJ67_07680 | -
2'-Deoxycytidine diphosphate:oxidized-thioredoxin 2'-oxidoreductase | CDP + trdrd <=> dCDP + H2O + trdox | cytosol | 1.17.4.1 | puv:PUV_00100 or ccel:CCDG5_0233 or saf:SULAZ_0115 or euu:ADJ67_04710 or euu:ADJ67_04705 | -
dCDP nucleotidohydrolase | H2O + dCDP => Phosphate + 2 H+ + dCMP | cytosol | 3.6.1.12, 3.6.1.6 | tgr:Tgr7_0591 | -
5'-Nucleotidase (Dcmp) | dCMP + H2O => Deoxycytidine + Phosphate | cytosol | 3.1.3.-, 3.1.3.5 | nwa:Nwat_2322 or paih:ASL14_04400 or bana:BARAN1_0251 or sphz:E3D81_09740 | -
Deoxycytidine aminohydrolase | H2O + H+ + Deoxycytidine <=> NH3 + Deoxyuridine | cytosol | 3.5.4.14, 3.5.4.5 | eri:EEI45_05305 | -
ATP:deoxyuridine 5'-phosphotransferase | Deoxyuridine + ATP <=> dUMP + ADP + H+ | cytosol | 2.7.1.21 | pxv:FXF36_15095 | -
5'-Nucleotidase (Dump) | H2O + dUMP => Phosphate + Deoxyuridine | cytosol | 3.1.3.5 | nwa:Nwat_2322 or paih:ASL14_04400 or bana:BARAN1_0251 or sphz:E3D81_09740 | -
deoxyuridine:orthophosphate 2-deoxy-D-ribosyltransferase | Phosphate + Deoxyuridine <=> Uracil + deoxyribose-1-phosphate | cytosol | 2.4.2.1, 2.4.2.23, 2.4.2.3 | psyt:DSAG12_03462 or aarg:Aargi30884_26290 or clo:HMPREF0868_0270 or ntm:BTDUT50_10870 or rbp:B6259_05880 or lacy:A4V08_01700 or cbol:CGC65_15825 or roc:HF520_05740 | -
Uridine:Phosphate Alpha-D-Ribosyltransferase | Phosphate + Uridine <=> Uracil + Ribose 1-phosphate | cytosol | 2.4.2.2, 2.4.2.3 | psyt:DSAG12_03462 or clo:HMPREF0868_0270 or ntm:BTDUT50_10870 | -
UMP diphosphorylase | PRPP + Uracil => PPi + H+ + UMP | cytosol | 2.4.2.9 | ciu:G4D55_01210 or cbi:CLJ_B3048 | -
Rxnqt-4150 | UMP + H2O => Uridine + Phosphate | cytosol | 3.1.3.5 | nwa:Nwat_2322 or paih:ASL14_04400 or bana:BARAN1_0251 or sphz:E3D81_09740 | -
ITP:uridine 5'-phosphotransferase | ITP + Uridine <=> H+ + IDP + UMP | cytosol | 2.7.1.48 | ciu:G4D55_11590 or euu:ADJ67_07680 | -
ITP:cytidine 5'-phosphotransferase | ITP + Cytidine <=> CMP + H+ + IDP | cytosol | 2.7.1.48 | ciu:G4D55_11590 or euu:ADJ67_07680 | -
Ump Kinase | ATP + H+ + UMP <=> ADP + UDP | cytosol | 2.7.4.14, 2.7.4.22, 2.7.4.4 | ciu:G4D55_10230 or erb:A4V01_12460 | -
dUTP:uridine 5'-phosphotransferase | Uridine + dUTP <=> H+ + UMP + dUDP | cytosol | 2.7.1.48 | ciu:G4D55_11590 or euu:ADJ67_07680 | -
dGTP:uridine 5'-phosphotransferase | dGTP + Uridine <=> H+ + UMP + dGDP | cytosol | 2.7.1.48 | ciu:G4D55_11590 or euu:ADJ67_07680 | -
GTP:uridine 5'-phosphotransferase | GTP + Uridine <=> GDP + H+ + UMP | cytosol | 2.7.1.48 | ciu:G4D55_11590 or euu:ADJ67_07680 | -
UTP:uridine 5'-phosphotransferase | UTP + Uridine <=> UDP + H+ + UMP | cytosol | 2.7.1.48 | ciu:G4D55_11590 or euu:ADJ67_07680 | -
dCTP:uridine 5'-phosphotransferase | Uridine + dCTP <=> H+ + UMP + dCDP | cytosol | 2.7.1.48 | ciu:G4D55_11590 or euu:ADJ67_07680 | -
dTTP:uridine 5'-phosphotransferase | Uridine + TTP <=> H+ + UMP + dTDP | cytosol | 2.7.1.48 | ciu:G4D55_11590 or euu:ADJ67_07680 | -
ATP:uridine 5'-phosphotransferase | ATP + Uridine <=> ADP + H+ + UMP | cytosol | 2.7.1.48 | ciu:G4D55_11590 or euu:ADJ67_07680 | -
dATP:uridine 5'-phosphotransferase | dATP + Uridine <=> H+ + UMP + dADP | cytosol | 2.7.1.48 | ciu:G4D55_11590 or euu:ADJ67_07680 | -
dATP:cytidine 5'-phosphotransferase | dATP + Cytidine <=> CMP + H+ + dADP | cytosol | 2.7.1.48 | ciu:G4D55_11590 or euu:ADJ67_07680 | -
Thymidylate Kinase | ATP + H+ + dTMP <=> dTDP + ADP | cytosol | 2.7.4.12, 2.7.4.13, 2.7.4.9 | erb:A4V01_01750 or fre:Franean1_0308 | -
dTTP:cytidine 5'-phosphotransferase | TTP + Cytidine <=> CMP + H+ + dTDP | cytosol | 2.7.1.48 | ciu:G4D55_11590 or euu:ADJ67_07680 | -
Cytidylate Kinase | ATP + H+ + dCMP <=> ADP + dCDP | cytosol | 2.7.4.14, 2.7.4.25 | erb:A4V01_12460 | -
dGTP:cytidine 5'-phosphotransferase | dGTP + Cytidine <=> CMP + H+ + dGDP | cytosol | 2.7.1.48 | ciu:G4D55_11590 or euu:ADJ67_07680 | -
2'-Deoxyuridine 5'-diphosphate:oxidized-thioredoxin | trdrd + UDP <=> dUDP + trdox + H2O | cytosol | 1.17.4.1 | puv:PUV_00100 or ccel:CCDG5_0233 or saf:SULAZ_0115 or euu:ADJ67_04710 or euu:ADJ67_04705 | -
ATP:dUMP phosphotransferase | ATP + H+ + dUMP <=> ADP + dUDP | cytosol | 2.7.4.4, 2.7.4.9 | erb:A4V01_01750 or fre:Franean1_0308 | -
dUTP:cytidine 5'-phosphotransferase | dUTP + Cytidine <=> CMP + H+ + dUDP | cytosol | 2.7.1.48 | ciu:G4D55_11590 or euu:ADJ67_07680 | -
Thioredoxin Reductase (Nadph) | NADPH + H+ + trdox <=> NADP + trdrd | cytosol | 1.6.4.5, 1.8.1.9 | lua:D4A81_12090 or rha:RHA1_ro08878 or rix:RO1_25220 | -
Cytidine Deaminase | H2O + H+ + Cytidine <=> NH3 + Uridine | cytosol | 3.5.4.5 | eri:EEI45_05305 | -
5-ribosyluracil 5-phosphate synthetase | Uracil + ribose-5-phosphate <=> H2O + Pseudouridine 5'-phosphate | cytosol | 3.2.-.-, 4.2.1.70 | obj:EIO64_12885 | -
ATP:pseudouridine 5'-phosphotransferase | Pseudouridine + ATP <=> Pseudouridine 5'-phosphate + ADP + H+ | cytosol | 2.7.1.83 | fpla:A4U99_14765 | -
Thymidine:Phosphate Deoxy-Alpha-D-Ribosyltransferase | Phosphate + Thymidine <=> Thymine + deoxyribose-1-phosphate | cytosol | 2.4.2.2, 2.4.2.4 | ntm:BTDUT50_10870 | -
Dcmp Aminohydrolase | H2O + H+ + dCMP <=> NH3 + dUMP | cytosol | 3.5.4.12 | ciu:G4D55_09425 | -
5,10-Methylenetetrahydrofolate,Nadph:Dump C-Methyltransferase | 5-10-Methylenetetrahydrofolate + dUMP + FADH2 <=> FAD + Tetrahydrofolate + dTMP | cytosol | 2.1.1.148 | - | -
ATP:thymidine 5'-phosphotransferase | Thymidine + ATP <=> dTMP + ADP + H+ | cytosol | 2.7.1.21 | pxv:FXF36_15095 | -
5'-nucleotidase (dTMP) | H2O + dTMP => Phosphate + Thymidine | cytosol | 3.1.3.35, 3.1.3.5 | nwa:Nwat_2322 or paih:ASL14_04400 or bana:BARAN1_0251 or sphz:E3D81_09740 | -
UTP:cytidine 5'-phosphotransferase | UTP + Cytidine <=> UDP + CMP + H+ | cytosol | 2.7.1.48 | ciu:G4D55_11590 or euu:ADJ67_07680 | -
ATP:cytidine 5'-phosphotransferase | ATP + Cytidine <=> ADP + CMP + H+ | cytosol | 2.7.1.-, 2.7.1.213, 2.7.1.48 | ciu:G4D55_11590 or euu:ADJ67_07680 | -
GTP:cytidine 5'-phosphotransferase | GTP + Cytidine <=> GDP + CMP + H+ | cytosol | 2.7.1.-, 2.7.1.48 | ciu:G4D55_11590 or euu:ADJ67_07680 | -
Dutp Pyrophosphatase | dUTP + H2O => PPi + 2 H+ + dUMP | cytosol | 3.6.1.19, 3.6.1.23 | rob:CK5_29760 or aarg:Aargi30884_08980 | -
P1,P4-Bis(5'-Uridyl)-Tetraphosphate Uridylohydrolase | UppppU + H2O => UTP + H+ + UMP | cytosol | 3.6.1.17 | clo:HMPREF0868_1086 | -
CTP synthase | H2O + ATP + L-Glutamine + UTP => ADP + Phosphate + L-Glutamate + CTP + 2 H+ | cytosol | 6.3.4.2 | blau:DQQ01_08910 | -
Utp:Ammonia Ligase (Adp-Forming) | ATP + NH3 + UTP => ADP + Phosphate + CTP + 2 H+ | cytosol | 6.3.4.2 | blau:DQQ01_08910 | -
dCTP nucleotidohydrolase | dCTP + H2O => PPi + 2 H+ + dCMP | cytosol | 3.6.1.12, 3.6.1.65, 3.6.1.9 | tgr:Tgr7_0591 | -
3-Hydroxypropionate:Nadp+ Oxidoreductase | Hydracrylic acid + NADP <=> 3-Oxopropanoate + NADPH + H+ | cytosol | 1.1.1.-, 1.1.1.298 | pvc:G3341_10190 | -
2',3'-Cyclic UMP 3'-nucleotidohydrolase | 2',3'-Cyclic UMP + H2O <=> 3'-UMP + H+ | cytosol | 3.1.4.16 | erh:ERH_0424 | -
3'-nucleotidase (3'-UMP) | H2O + 3'-UMP => Phosphate + Uridine | cytosol | 3.1.3.6 | erh:ERH_0424 | -
2',3'-Cyclic CMP 3'-nucleotidohydrolase | 2',3'-Cyclic CMP + H2O <=> 3'-CMP + H+ | cytosol | 3.1.4.16 | erh:ERH_0424 | -
3'-nucleotidase (3'-cMP) | H2O + 3'-CMP => Phosphate + Cytidine | cytosol | 3.1.3.6 | erh:ERH_0424 | -
Cytidylate Kinase | ATP + CMP + H+ <=> ADP + CDP | cytosol | 2.7.4.14, 2.7.4.25 | erb:A4V01_12460 | -

Subsystem: Pyrimidine metabolism